L-isoleucine biosynthesis in Collinsella acetigenes

Class: Amino-acid biosynthesis. Proteins placed by automatic annotation (unreviewed entries).

Sub-pathway: 2-oxobutanoate from L-threonine
Step 1 of 1: threonine ammonia-lyase (EC 4.3.1.19). Genes: HF320_03630 (A0A7X9UC25)
  L-threonine = 2-oxobutanoate + NH4(+) [RHEA:22108]

Sub-pathway: L-isoleucine from 2-oxobutanoate
Step 1 of 4: acetolactate synthase (EC 2.2.1.6). Genes: ilvB (HF320_03620, A0A7X9UBF6), ilvN (HF320_03615, A0A7X9UBF7)
  2 pyruvate + H(+) = (2S)-2-acetolactate + CO2 [RHEA:25249]
Step 2 of 4: ketol-acid reductoisomerase (NADP(+)) (EC 1.1.1.86); ketol-acid reductoisomerase [NAD(P)(+)] (EC 1.1.1.383). Genes: ilvC (HF320_03610, A0A7X9UBG9)
  (2R)-2,3-dihydroxy-3-methylbutanoate + NADP(+) = (2S)-2-acetolactate + NADPH + H(+) [RHEA:22068]
  (2R,3R)-2,3-dihydroxy-3-methylpentanoate + NADP(+) = (S)-2-ethyl-2-hydroxy-3-oxobutanoate + NADPH + H(+) [RHEA:13493]
Step 3 of 4: dihydroxy-acid dehydratase (EC 4.2.1.9). Genes: ilvD (HF320_03625, A0A7X9UBF3)
  (2R)-2,3-dihydroxy-3-methylbutanoate = 3-methyl-2-oxobutanoate + H2O [RHEA:24809]
  (2R,3R)-2,3-dihydroxy-3-methylpentanoate = (S)-3-methyl-2-oxopentanoate + H2O [RHEA:27694]
Step 4 of 4: branched-chain-amino-acid transaminase (EC 2.6.1.42). Genes: HF320_08580 (A0A7X9YJL1)
  L-leucine + 2-oxoglutarate = 4-methyl-2-oxopentanoate + L-glutamate [RHEA:18321]
  L-isoleucine + 2-oxoglutarate = (S)-3-methyl-2-oxopentanoate + L-glutamate [RHEA:24801]
  L-valine + 2-oxoglutarate = 3-methyl-2-oxobutanoate + L-glutamate [RHEA:24813]
